One subsystem of EMBL GEMs Bartonella tribocorum CIP 105476, a genome-scale metabolic model of Bartonella tribocorum CIP 105476: 3 reactions and 2 genes.
The model file names no subsystems; reactions are grouped by the subsystem or pathway that their identifiers have in BiGG, VMH, KEGG or MetaCyc, so a group may be only a fragment of its pathway.

- CO2 + 5,10-Methylenetetrahydrofolate + Nicotinamide adenine dinucleotide - reduced + Ammonium → Glycine + Nicotinamide adenine dinucleotide + 5,6,7,8-Tetrahydrofolate in the cytosol. GLYCL 2 (EC 2.1.2.10), encoded by WP_012232159.1.
- CO2 + H2O ⇌ Carbonic acid in the cytosol. Carboxylic acid dissociation, encoded by WP_012232566.1.
- Menaquinol 8 [cytosol] + Nitrate [periplasm] → Menaquinone 8 [cytosol] + H2O [periplasm] + Nitrite [periplasm]. Nitrate reductase (Menaquinol-8) (periplasm) (EC 1.7.99.4), no gene assigned.

Subsystem: Nitrogen metabolism